Fatty acid beta-oxidation in Fusarium fujikuroi IMI 58289

Class: Lipid metabolism. Proteins placed by automatic annotation (unreviewed entries).

Member: enoyl-CoA hydratase 2 (EC 4.2.1.119); (3R)-hydroxyacyl-CoA dehydrogenase (EC 1.1.1.n12). Genes: FFUJ_04513 (S0DPB6)
  a (3R)-3-hydroxyacyl-CoA = a (2E)-enoyl-CoA + H2O [RHEA:26526]
  a (3R)-3-hydroxyacyl-CoA + NAD(+) = a 3-oxoacyl-CoA + NADH + H(+) [RHEA:32711]
Other members. Genes: FFUJ_07371 (S0E169)
